One subsystem of Path2Models BMID000000141993, a genome-scale metabolic model of Rhodococcus opacus (strain B4): 4 reactions and 9 genes.
The model assigns no subsystems; reactions are grouped by the KEGG pathway of their KEGG reaction, so a group may be only a fragment of its pathway. Arrows are two-way because the pipeline did not curate directions.

- chorismate(2-) ⇌ isochorismate(2-) in the intracellular. chorismate hydroxymutase (EC 5.4.4.2, 5.4.99.6), encoded by ROP_48860 or ROP_52440 or ROP_23300 or MetaCyc_GH0Q_4925_MONOMER or MetaCyc_GH0Q_5287_MONOMER.
- pyruvate + salicylate ⇌ isochorismate(2-) in the intracellular. isochorismate pyruvate-lyase (salicylate-forming) (EC 4.2.99.21), encoded by ROP_23300.
- H2O + isochorismate(2-) ⇌ 2,3-dihydroxy-2,3-dihydrobenzoate + pyruvate in the intracellular. Isochorismate pyruvate-hydrolase (EC 3.3.2.1), encoded by ROP_20360 or MetaCyc_GH0Q_2061_MONOMER.
- H(+) + NADH(2-) + 2,3-dihydroxybenzoate ⇌ 2,3-dihydroxy-2,3-dihydrobenzoate + NAD(+) in the intracellular. 2,3-dihydro-2,3-dihydroxybenzoate:NAD+ oxidoreductase (EC 1.3.1.28), encoded by ROP_48850 or MetaCyc_GH0Q_4924_MONOMER.

Genes: ROP_48860, ROP_52440, ROP_23300, MetaCyc_GH0Q_4925_MONOMER, MetaCyc_GH0Q_5287_MONOMER, ROP_48850, MetaCyc_GH0Q_4924_MONOMER, ROP_20360, MetaCyc_GH0Q_2061_MONOMER

Subsystem: Biosynthesis of siderophore group nonribosomal peptides